A KEGG organism pathway
Organism: Dissulfurimicrobium hydrothermale (Prokaryotes > Bacteria > Deltaproteobacteria > Dissulfurimicrobium)
Derived from the reference map by orthology, which does not show that the pathway is active here.

## Reaction sequence 1
(1) Sulfate <=> Adenylyl sulfate. ATP + Sulfate <=> Diphosphate + Adenylyl sulfate (R00529, EC 2.7.7.4). Catalysed by sulfate adenylyltransferase: sat (LGS26_04225).
(2) Adenylyl sulfate <=> Sulfite. AMP + Sulfite + FAD <=> Adenylyl sulfate + FADH2 (R08553, EC 1.8.99.2). Catalysed by adenylylsulfate reductase, subunit A: aprA (LGS26_04235); adenylylsulfate reductase, subunit B: aprB (LGS26_04230).
(3) Sulfite <=> Protein-trisulfide. Protein-trisulfide + NAD+ + 3 H2O <=> Protein dithiol + Sulfite + NADH + H+ (R00861, EC 1.8.1.22). Catalysed by dissimilatory sulfite reductase alpha subunit: dsrA (LGS26_00980); dissimilatory sulfite reductase beta subunit: dsrB (LGS26_00985).
(4) Protein-trisulfide <=> Hydrogen sulfide. Hydrogen sulfide + Protein dithiol + 2 p-Benzoquinone <=> Protein-trisulfide + 2 Hydroquinone (R13227, EC 1.8.5.10). Catalysed by [DsrC]-trisulfide reductase subunit M: dsrM (LGS26_01035); [DsrC]-trisulfide reductase subunit K: LGS26_01030; [DsrC]-trisulfide reductase subunit J: dsrJ (LGS26_01025); [DsrC]-trisulfide reductase subunit O: LGS26_01020; [DsrC]-trisulfide reductase subunit P: nrfD (LGS26_01015).

## Further reactions
  Adenylyl sulfate => 3'-Phosphoadenylyl sulfate. ATP + Adenylyl sulfate <=> ADP + 3'-Phosphoadenylyl sulfate (R00509, EC 2.7.1.25). Catalysed by adenylylsulfate kinase: cysC (LGS26_00790).
  Thiosulfate => Tetrathionate. 2 Thiosulfate + 2 Ferricytochrome c <=> Tetrathionate + 2 Ferrocytochrome c (R00029, EC 1.8.2.2). Catalysed by thiosulfate dehydrogenase: LGS26_01770.
  3'-Phosphoadenylyl sulfate => Adenylyl sulfate. 3'-Phosphoadenylyl sulfate + H2O <=> Adenylyl sulfate + Orthophosphate (R00508, EC 3.1.3.7). Catalysed by bifunctional oligoribonuclease and PAP phosphatase NrnA: LGS26_01840.
  Thiosulfate <=> Hydrogen sulfide + Sulfite. Thiosulfate + Menaquinol <=> Sulfite + Hydrogen sulfide + Menaquinone (R10149, EC 1.8.5.5). Catalysed by thiosulfate reductase / polysulfide reductase chain A: LGS26_06635, LGS26_09210.
  Tetrathionate => Thiosulfate. Tetrathionate + 2 e- <=> 2 Thiosulfate (R10150). Catalysed by tetrathionate reductase subunit B: LGS26_04095, LGS26_06640.
  Trithionate + HO- + NAD+ + 2 H2O <=> 3 HSO3- + NADH + H+ (R00295, EC 1.8.1.22). Catalysed by dissimilatory sulfite reductase alpha subunit: dsrA; dissimilatory sulfite reductase beta subunit: dsrB.

Name of this pathway: Sulfur metabolism - Dissulfurimicrobium hydrothermale
KEGG pathway dhr00920
Class: Metabolism > Energy metabolism

Sulfur is an essential element for life and the metabolism of organic sulfur compounds plays an important role in the global sulfur cycle. Sulfur occurs in various oxidation states ranging from +6 in sulfate to -2 in sulfide (H2S). Sulfate reduction can occur in both an energy consuming assimilatory pathway and an energy producing dissimilatory pathway. The assimilatory pathway, which is found in a wide range of organisms, produces reduced sulfur compounds for the biosynthesis of S-containing amino acids and does not lead to direct excretion of sulfide. In the dissimilatory pathway, which is restricted to obligatory anaerobic bacterial and archaeal lineages, sulfate (or sulfur) is the terminal electron acceptor of the respiratory chain producing large quantities of inorganic sulfide. Both pathways start from the activation of sulfate by reaction with ATP to form adenylyl sulfate (APS). In the assimilatory pathway APS is converted to 3'-phosphoadenylyl sulfate (PAPS) and then reduced to sulfite, and sulfite is further reduced to sulfide by the assimilatory sulfite reductase. In the dissimilatory pathway APS is directly reduced to sulfite, and sulfite is further reduced to sulfide by the dissimilatory sulfite reductase. The capacity for oxidation of sulfur is quite widespread among bacteria and archaea, comprising phototrophs and chemolithoautotrophs. The SOX (sulfur-oxidation) system is a well-known sulfur oxidation pathway and is found in both photosynthetic and non-photosynthetic sulfur-oxidizing bacteria. Green sulfur bacteria and purple sulfur bacteria carry out anoxygenic photosynthesis with reduced sulfur compounds such as sulfide and elemental sulfur, as well as thiosulfate (in some species with the SOX system), as the electron donor for photoautotrophic growth. In some chemolithoautotrophic sulfur oxidizers (such as Thiobacillus denitrificans), it has been suggested that dissimilatory sulfur reduction enzymes operate in the reverse direction, forming a sulfur oxidation pathway from sulfite to APS and then to sulfate.

## Modules complete in this genome
  Dissimilatory sulfate reduction, sulfate => H2S (M00596)
